Pathway: Homologous recombination - Kluyvera sp. CRP
KEGG pathway klu03440
Organism: Kluyvera sp. CRP (Prokaryotes > Bacteria > Enterobacteria > Kluyvera)
Derived from the reference map by orthology, which does not show that the pathway is active here.
Class: Genetic Information Processing > Replication and repair

Homologous recombination (HR) is essential for the accurate repair of DNA double-strand breaks (DSBs), potentially lethal lesions. HR takes place in the late S-G2 phase of the cell cycle and involves the generation of a single-stranded region of DNA, followed by strand invasion, formation of a Holliday junction, DNA synthesis using the intact strand as a template, branch migration and resolution. It is investigated that RecA/Rad51 family proteins play a central role. The breast cancer susceptibility protein Brca2 and the RecQ helicase BLM (Bloom syndrome mutated) are tumor suppressors that maintain genome integrity, at least in part, through HR.

Genes
* recJ (K7B04_09285): single-stranded-DNA-specific exonuclease RecJ [K07462; EC 3.1.-.-]
* ssb1 (K7B04_03270): single-stranded DNA-binding protein SSB1 [K03111]
* recF (K7B04_05275): DNA replication/repair protein RecF [K03629]
* recO (K7B04_23495): DNA repair protein RecO [K03584]
* recR (K7B04_11540): recombination mediator RecR [K06187]
* recA (K7B04_24230): recombinase RecA [K03553]
* polA (K7B04_04965): DNA polymerase I [K02335; EC 2.7.7.7]
* ruvA (K7B04_19690): Holliday junction branch migration protein RuvA [K03550]
* ruvB (K7B04_19685): Holliday junction branch migration DNA helicase RuvB [K03551; EC 5.6.2.4]
* ruvC (K7B04_19695): crossover junction endodeoxyribonuclease RuvC [K01159; EC 3.1.21.10]
* recG (K7B04_05995): ATP-dependent DNA helicase RecG [K03655; EC 5.6.2.4]
* recB (K7B04_09695): exodeoxyribonuclease V subunit beta [K03582; EC 3.1.11.5]
* recC (K7B04_09685): exodeoxyribonuclease V subunit gamma [K03583; EC 3.1.11.5]
* recD (K7B04_09700): exodeoxyribonuclease V subunit alpha [K03581; EC 3.1.11.5]
* dnaE (K7B04_00500): DNA polymerase III subunit alpha [K02337; EC 2.7.7.7]
* dnaN (K7B04_05270): DNA polymerase III subunit beta [K02338; EC 2.7.7.7]
* dnaX (K7B04_11530): DNA polymerase III subunit gamma/tau [K02343; EC 2.7.7.7]
* holA (K7B04_12130): DNA polymerase III subunit delta [K02340; EC 2.7.7.7]
* holB (K7B04_14725): DNA polymerase III subunit delta' [K02341; EC 2.7.7.7]
* dnaQ (K7B04_00340): DNA polymerase III subunit epsilon [K02342; EC 2.7.7.7]
* K7B04_19605: DNA polymerase III subunit theta [K02345; EC 2.7.7.7]
* K7B04_20535: DNA polymerase III subunit theta [K02345; EC 2.7.7.7]
* holC (K7B04_02250): DNA polymerase III subunit chi [K02339; EC 2.7.7.7]
* K7B04_01735: DNA polymerase III subunit psi [K02344; EC 2.7.7.7]
* priA (K7B04_04480): primosomal protein N' [K04066; EC 5.6.2.4]
* priB (K7B04_02610): primosomal replication protein N [K02686]
* priC (K7B04_11515): primosomal replication protein N'' [K04067]
* dnaT (K7B04_01815): primosomal protein DnaT [K02317]
